# DNA replication - Muntiacus reevesi (Reeves' muntjac)
KEGG pathway mree03030
Organism: Muntiacus reevesi (Reeves' muntjac) (Eukaryotes > Animals > Mammals > Artiodactyla)
Derived from the reference map by orthology, which does not show that the pathway is active here.
Class: Genetic Information Processing > Replication and repair

## Genes
MCM5 (136170479): DNA replication licensing factor MCM5 [K02209; EC 5.6.2.3]
MCM7 (136160350): DNA replication licensing factor MCM7 [K02210; EC 5.6.2.3]
MCM4 (136145103): DNA replication licensing factor MCM4 [K02212; EC 5.6.2.3]
POLA1 (136153799): DNA polymerase alpha subunit A [K02320; EC 2.7.7.7]
POLA2 (136169725): DNA polymerase alpha subunit B [K02321]
POLE (136145970): DNA polymerase epsilon subunit 1 [K02324; EC 2.7.7.7]
POLE2 (136172362): DNA polymerase epsilon subunit 2 [K02325; EC 2.7.7.7]
POLE3 (136176622): DNA polymerase epsilon subunit 3 [K02326; EC 2.7.7.7]
POLD1 (136161567): DNA polymerase delta subunit 1 [K02327; EC 2.7.7.7]
POLD2 (136170445): DNA polymerase delta subunit 2 [K02328]
MCM2 (136167881): DNA replication licensing factor MCM2 [K02540; EC 5.6.2.3]
MCM3 (136151669): DNA replication licensing factor MCM3 [K02541; EC 5.6.2.3]
MCM6 (136165281): DNA replication licensing factor MCM6 [K02542; EC 5.6.2.3]
PRIM1 (136167314): DNA primase small subunit [K02684; EC 2.7.7.102]
PRIM2 (136151343): DNA primase large subunit [K02685]
136152844: single-strand DNA-binding protein [K03111]
SSBP1 (136170938): single-strand DNA-binding protein [K03111]
RNASEH1 (136176714): ribonuclease HI [K03469; EC 3.1.26.4]
POLD3 (136174927): DNA polymerase delta subunit 3 [K03504]
POLD4 (136168865): DNA polymerase delta subunit 4 [K03505]
POLE4 (136163011): DNA polymerase epsilon subunit 4 [K03506; EC 2.7.7.7]
FEN1 (136169611): (RefSeq) flap endonuclease 1 [K04799; EC 3.1.-.-]
PCNA (136159347): proliferating cell nuclear antigen [K04802]
RPA1 (136149576): replication factor A1 [K07466]
136172087: replication factor A1 [K07466]
RPA2 (136163127): replication factor A2 [K10739]
RPA3 (136170657): replication factor A3 [K10740]
RPA4 (136153437): replication factor A4 [K10741]
DNA2 (136159809): DNA replication ATP-dependent helicase/nuclease Dna2 [K10742; EC 5.6.2.3, 3.1.-.-]
RNASEH2A (136155679): ribonuclease H2 subunit A [K10743; EC 3.1.26.4]
RNASEH2B (136144343): ribonuclease H2 subunit B [K10744]
RNASEH2C (136169743): ribonuclease H2 subunit C [K10745]
LIG1 (136161504): DNA ligase 1 [K10747; EC 6.5.1.1, 6.5.1.6, 6.5.1.7]
RFC1 (136147799): replication factor C subunit 1 [K10754]
RFC2 (136160749): replication factor C subunit 2/4 [K10755]
RFC4 (136173742): replication factor C subunit 2/4 [K10755]
RFC3 (136144411): replication factor C subunit 3/5 [K10756]
RFC5 (136146134): replication factor C subunit 3/5 [K10756]
